Pentose phosphate pathway in Arthrobacter mobilis

Class: Carbohydrate degradation. Proteins placed by automatic annotation (unreviewed entries).

Sub-pathway: D-ribose 5-phosphate from D-ribulose 5-phosphate (non-oxidative stage)
Step 1 of 1: ribose-5-phosphate isomerase (EC 5.3.1.6). Genes: rpiA (HGG74_07570, A0A7X6HC53)
  aldehydo-D-ribose 5-phosphate = D-ribulose 5-phosphate [RHEA:14657]

Sub-pathway: D-glyceraldehyde 3-phosphate and beta-D-fructose 6-phosphate from D-ribose 5-phosphate and D-xylulose 5-phosphate (non-oxidative stage)
Step 2 of 3: transaldolase (EC 2.2.1.2). Genes: tal (HGG74_15225, A0A7X6HH08)
  D-sedoheptulose 7-phosphate + D-glyceraldehyde 3-phosphate = D-erythrose 4-phosphate + beta-D-fructose 6-phosphate [RHEA:17053]

Sub-pathway: D-ribulose 5-phosphate from D-glucose 6-phosphate (oxidative stage)
Step 1 of 3: glucose-6-phosphate dehydrogenase (NADP(+)) (EC 1.1.1.49); glucose-6-phosphate dehydrogenase [NAD(P)(+)] (EC 1.1.1.363). Genes: zwf (HGG74_12345, A0A7X6HDW0), zwf (HGG74_15215, A0A7X6HEV5)
  D-glucose 6-phosphate + NADP(+) = 6-phospho-D-glucono-1,5-lactone + NADPH + H(+) [RHEA:15841]
Step 2 of 3: 6-phosphogluconolactonase (EC 3.1.1.31). Genes: pgl (HGG74_15205, A0A7X6HHL3)
  6-phospho-D-glucono-1,5-lactone + H2O = 6-phospho-D-gluconate + H(+) [RHEA:12556]
Step 3 of 3: phosphogluconate dehydrogenase (NADP(+)-dependent, decarboxylating) (EC 1.1.1.44). Genes: gndA (HGG74_18445, A0A7X6K7A2)
  6-phospho-D-gluconate + NADP(+) = D-ribulose 5-phosphate + CO2 + NADPH [RHEA:10116]
